Lipid A biosynthesis in Succinivibrio dextrinosolvens ASCUSBF53

Genome GCF_016747875.1 (Gammaproteobacteria); 9 of 9 orthologous groups present.

- LpxA, Acyl-[acyl carrier protein]--UDP-N-acetylglucosamine O-acyltransferase (COG1043; EC 2.3.1.129): JKJ12_RS03150 (WP_031491344.1, 262 aa)
  a (3R)-hydroxyacyl-[ACP] + UDP-N-acetyl-alpha-D-glucosamine = a UDP-3-O-[(3R)-3-hydroxyacyl]-N-acetyl-alpha-D-glucosamine + holo-[ACP]
- LpxC, UDP-3-O-acyl-N-acetylglucosamine deacetylase (COG0774; EC 3.5.1.108): JKJ12_RS03580 (WP_078929401.1, 311 aa)
  a UDP-3-O-[(3R)-3-hydroxyacyl]-N-acetyl-alpha-D-glucosamine + H2O = a UDP-3-O-[(3R)-3-hydroxyacyl]-alpha-D-glucosamine + acetate
- LpxD, UDP-3-O-[3-hydroxymyristoyl] glucosamine N-acyltransferase (COG1044; EC 2.3.1.191): JKJ12_RS03140 (WP_078928976.1, 343 aa)
  a UDP-3-O-[(3R)-3-hydroxyacyl]-alpha-D-glucosamine + a (3R)-hydroxyacyl-[ACP] = a UDP-2-N,3-O-bis[(3R)-3-hydroxyacyl]-alpha-D-glucosamine + holo-[ACP] + H(+)
- LpxB, Lipid A disaccharide synthetase (COG0763; EC 2.4.1.182): JKJ12_RS03155 (WP_202108710.1, 427 aa)
  a lipid X + a UDP-2-N,3-O-bis[(3R)-3-hydroxyacyl]-alpha-D-glucosamine = a lipid A disaccharide + UDP + H(+)
- LpxK, Tetraacyldisaccharide-1-P 4'-kinase (Lipid A 4'-kinase) (COG1663; EC 2.7.1.130): JKJ12_RS06425 (WP_202107720.1, 341 aa)
  a lipid A disaccharide + ATP = a lipid IVA + ADP + H(+)
- KdsA, 3-deoxy-D-manno-octulosonic acid (KDO) 8-phosphate synthase (COG2877; EC 2.5.1.55): JKJ12_RS07900 (WP_078929452.1, 284 aa)
  D-arabinose 5-phosphate + phosphoenolpyruvate + H2O = 3-deoxy-alpha-D-manno-2-octulosonate-8-phosphate + phosphate
- KdsB, CMP-2-keto-3-deoxyoctulosonic acid synthetase (COG1212; EC 2.7.7.38): JKJ12_RS06100 (WP_202107654.1, 130 aa), JKJ12_RS06110 (WP_202107655.1, 93 aa), JKJ12_RS06430 (WP_202107721.1, 253 aa)
  3-deoxy-alpha-D-manno-oct-2-ulosonate + CTP = CMP-3-deoxy-beta-D-manno-octulosonate + diphosphate
- KdtA, 3-deoxy-D-manno-octulosonic-acid transferase (COG1519; EC 2.4.99.12;EC 2.4.99.13): JKJ12_RS01170 (WP_202108479.1, 427 aa)
  a lipid IVA + CMP-3-deoxy-beta-D-manno-octulosonate = an alpha-Kdo-(2->6)-lipid IVA + CMP + H(+); an alpha-Kdo-(2->6)-lipid IVA + CMP-3-deoxy-beta-D-manno-octulosonate = an alpha-Kdo-(2->4)-alpha-Kdo-(2->6)-lipid IVA + CMP + H(+)
- LpxP, Palmitoleoyl-ACP: Kdo2-lipid-IV acyltransferase (COG1560; EC 2.3.1.242): JKJ12_RS09440 (WP_202108103.1, 346 aa)
  (9Z)-hexadecenoyl-[ACP] + alpha-Kdo-(2->4)-alpha-Kdo-(2->6)-lipid IVA (E. coli) = (9Z)-hexadecenoyl-(Kdo)2-lipid IVA (E. coli) + holo-[ACP]
